EMBL GEMs Legionella feeleii WO 44C: Transport, Outer Membrane
Organism: Legionella feeleii WO 44C
22 reactions and 8 genes.
The model file names no subsystems; reactions are grouped by the subsystem or pathway that their identifiers have in BiGG, VMH, KEGG or MetaCyc, so a group may be only a fragment of its pathway.

- 3-Oxoadipate [extracellular space] ⇌ 3-Oxoadipate [periplasm]. 3OXOADPt LPAREN ex RPAREN, no gene assigned.
- 4-Hydroxybenzaldehyde [extracellular space] ⇌ 4-Hydroxybenzaldehyde [periplasm]. 4-hydroxybenzaldehyde transport via diffusion (extracellular to periplasm), encoded by WP_058446971.1 or WP_064088344.1.
- Arsenate [extracellular space] ⇌ Arsenate [periplasm]. Arsenate transporter (extracellular to periplasm), encoded by WP_058446971.1 or WP_064088344.1.
- Benzaldehyde [periplasm] ⇌ Benzaldehyde [extracellular space]. Benzaldehyde transport via diffusion (Extra-organism to periplasm), encoded by WP_058446971.1 or WP_064088344.1.
- Dodecanoate (n-C12:0) [extracellular space] → Dodecanoate (n-C12:0) [periplasm]. Fatty acid (dodecanoate) transport via facilitated irreversible diffusion (extracellular to periplasm), encoded by WP_058443300.1 or WP_058443693.1.
- Guanine [extracellular space] ⇌ Guanine [periplasm]. Guanine transport via diffusion (extracellular to periplasm), encoded by WP_058446971.1 or WP_064088344.1.
- Hexadecanoate (n-C16:0) [extracellular space] → Hexadecanoate (n-C16:0) [periplasm]. Hexadecanoate transport via facilitated irreversible diffusion (extracellular to periplasm), encoded by WP_058443300.1 or WP_058443693.1.
- Hexadecenoate (n-C16:1) [extracellular space] → Hexadecenoate (n-C16:1) [periplasm]. Hexadecenoate transport via facilitated irreversible diffusion (extracellular to periplasm), encoded by WP_058443300.1 or WP_058443693.1.
- 4-Hydroxyphenylacetate [extracellular space] ⇌ 4-Hydroxyphenylacetate [periplasm]. 4-hydroxyphenylacetate transport via diffusion (extracellular to periplasm), no gene assigned.
- Isobutyrate [extracellular space] ⇌ Isobutyrate [periplasm]. Isobutyrate transport via diffusion (extracellular to periplasm), encoded by WP_058446971.1 or WP_064088344.1.
- KDO(2)-lipid IV(A) [periplasm] → KDO(2)-lipid IV(A) [extracellular space]. KDO(2)-lipid IV A transport via vector (periplasm to extracellular), no gene assigned.
- Octadecanoate (n-C18:0) [extracellular space] → Octadecanoate (n-C18:0) [periplasm]. Octadecanoate transport via facilitated irreversible diffusion (extracellular to periplasm), encoded by WP_058443300.1 or WP_058443693.1.
- Octadecenoate (n-C18:1) [extracellular space] → Octadecenoate (n-C18:1) [periplasm]. Octadecenoate (n-C18:1) transport via facilitated irreversible diffusion (extracellular to periplasm), encoded by WP_058443300.1 or WP_058443693.1.
- Oxalate [extracellular space] ⇌ Oxalate [periplasm]. Oxalate:Formate antiporter (extracellular to periplasm), encoded by WP_058446971.1 or WP_064088344.1.
- H+ [periplasm] + Salmochelin-S4-Fe-III [extracellular space] → H+ [cytosol] + Salmochelin-S4-Fe-III [periplasm]. Salmochelin S4 Fe III transport via ton system extracellular, no gene assigned.
- Toluene [extracellular space] ⇌ Toluene [periplasm]. Toluene  outer membrane porin transport, encoded by WP_058446971.1 or WP_064088344.1.
- Tetradecanoate (n-C14:0) [extracellular space] → Tetradecanoate (n-C14:0) [periplasm]. Tetradecanoate transport via facilitated irreversible diffusion (extracellular to periplasm), encoded by WP_058443300.1 or WP_058443693.1.
- Tetradecenoate (n-C14:1) [extracellular space] → Tetradecenoate (n-C14:1) [periplasm]. Tetradecenoate transport via facilitated irreversible diffusion (extracellular to periplasm), encoded by WP_058443300.1 or WP_058443693.1.
- Novobiocin [extracellular space] ⇌ Novobiocin [periplasm]. Novobiocin transport via diffusion (extracellular to periplasm), spontaneous (no gene).
- H+ [periplasm] + Novobiocin [periplasm] → H+ [cytosol] + Novobiocin [extracellular space]. Novobiocin transport via TolC system, encoded by (WP_058443305.1 and WP_058447148.1 and WP_082646658.1) or (WP_058443305.1 and WP_058447446.1 and WP_082646658.1).
- Rifampin [extracellular space] ⇌ Rifampin [periplasm]. Rifampin transport via diffusion (extracellular to periplasm), spontaneous (no gene).
- H+ [periplasm] + Rifampin [periplasm] → H+ [cytosol] + Rifampin [extracellular space]. Rifampin transport via TolC system, encoded by (WP_058443305.1 and WP_058447148.1 and WP_082646658.1) or (WP_058443305.1 and WP_058447446.1 and WP_082646658.1).

Genes: WP_058446971.1, WP_064088344.1, WP_058443300.1, WP_058443693.1, WP_058443305.1, WP_058447148.1, WP_082646658.1, WP_058447446.1